Tetrahydrofolate biosynthesis in Capillibacterium thermochitinicola

Class: Cofactor biosynthesis. Proteins placed by automatic annotation (unreviewed entries).

Sub-pathway: 2-amino-4-hydroxy-6-hydroxymethyl-7,8-dihydropteridine diphosphate from 7,8-dihydroneopterin triphosphate
Step 3 of 4: dihydroneopterin aldolase (EC 4.1.2.25). Genes: folB (G5B42_06385, A0A8J6I0S8)
  7,8-dihydroneopterin = 6-hydroxymethyl-7,8-dihydropterin + glycolaldehyde [RHEA:10540]
Step 4 of 4: 2-amino-4-hydroxy-6-hydroxymethyldihydropteridine diphosphokinase (EC 2.7.6.3). Genes: folK (G5B42_08670, A0A8J6LMD0)
  6-hydroxymethyl-7,8-dihydropterin + ATP = (7,8-dihydropterin-6-yl)methyl diphosphate + AMP + H(+) [RHEA:11412]

Sub-pathway: 7,8-dihydrofolate from 2-amino-4-hydroxy-6-hydroxymethyl-7,8-dihydropteridine diphosphate and 4-aminobenzoate
Step 1 of 2: dihydropteroate synthase (EC 2.5.1.15). Genes: folP (G5B42_08665, A0A8J6LN74)
  (7,8-dihydropterin-6-yl)methyl diphosphate + 4-aminobenzoate = 7,8-dihydropteroate + diphosphate [RHEA:19949]
